MapMan bin: Protein biosynthesis > ribosome biogenesis > large ribosomal subunit (LSU) > LSU processome > pre-60S ribosomal subunit nuclear assembly > ARPF2-ARRS1 assembly complex > component ARPF2
Species: Petunia axillaris
Database: MapMan bin assignment (PLAZA 5.0)
Identifier: 17.1.2.2.1.11.1
Parent bin: Protein biosynthesis > ribosome biogenesis > large ribosomal subunit (LSU) > LSU processome > pre-60S ribosomal subunit nuclear assembly > ARPF2-ARRS1 assembly complex

Genes assigned to this bin (1):
- Peaxi162Scf00110g02022
